# Carbon fixation pathways in prokaryotes - Nicoliella spurrieriana
KEGG pathway lbe00720
Organism: Nicoliella spurrieriana (Prokaryotes > Bacteria > Bacilli > Nicoliella)
Projected from a reference pathway through KEGG orthologs, so not all of it need apply to this organism.
Class: Metabolism > Energy metabolism

Carbon fixation is an important pathway for autotrophs living in various environments. Plants and cyanobacteria fix CO2 as organic compounds using solar energy mainly by the reductive pentose phosphate cycle (also called Calvin cycle, Calvin-Benson cycle, or Calvin-Benson-Bassham cycle). There are, at least, five additional carbon fixation pathways known to exist in autotrophic bacteria and archaea, which differ in reducing compounds, energy source, and oxygen sensitivity of enzymes. (i) The reductive citric acid cycle (Arnon-Buchanan cycle) is found in microaerophiles and anaerobes, such as green sulfur bacteria. In one complete turn of this cycle, four molecules of CO2 are fixed by the enzymes that are sensitive to oxygen, resulting in the production of one molecule of oxaloacetate, which is itself an intermediate of the cycle. (ii) The reductive acetyl-CoA pathway (Wood-Ljungdahl pathway) is found in strictly anaerobic bacteria and archaea (Proteobacteria, Planctomycetes, Spirochaetes, and Euryarchaeota), some of which are methane-forming. A bifunctional enzyme, carbon monoxide dehydrogenase/acetyl-CoA synthase, catalyzes the reactions from CO2 to CO and from CO2 to a methyl group, and then to generate acetyl-CoA. (iii) The 3-hydroxypropionate bicycle is found in some green non-sulphur bacteria of the family Chloroflexaceae. In one complete turn of this bicycle, three molecules of bicarbonate are converted into one molecule of pyruvate. In addition, this bicycle provides the secondary benefit of useful intermediates for biosynthesis: acetyl-CoA, glyoxylate, and succinyl-CoA. (iv) The hydroxypropionate-hydroxybutyrate cycle is found in aerobic Crenarchaeota, Acidianus, Metallosphaera, and Sulfolobales. Some of the intermediates and the carboxylation reactions are the same as in the 3-hydroxypropionate bicycle. One complete turn of this cycle generates two molecules of acetyl-CoA, one of which is reutilized in the the cycle and the other is removed for cell material biosynthesis. (v) The dicarboxylate-hydroxybutyrate cycle was named after its intermediates: succinate (a kind of dicarboxylate) and hydroxybutyrate. This cycle has been found only in Ignicoccus hospitals, a strictly anaerobic hyperthermophilic archaea. Recent genome study suggests that this cycle may exist in Desulfurococcales (to which Ignicoccus belongs) and Thermoproteales (a taxon close to the origin of archaea). The first half of the cycle, from acetyl-CoA to succinate-CoA, corresponds to the reductive citric acid cycle and the latter half of the cycle, from succinate-CoA to two molecules of acetyl-CoA, corresponds to the hydroxypropionate-hydroxybutyrate cycle.

Phosphate acetyltransferase-acetate kinase pathway, acetyl-CoA => acetate (module M00579, complete in this genome):
1) Acetyl-CoA <=> Acetyl phosphate. Acetyl-CoA + Orthophosphate <=> CoA + Acetyl phosphate (R00230, EC 2.3.1.8). Catalysed by phosphate acetyltransferase: pta (MOO44_01935).
2) Acetyl phosphate <=> Acetate. ATP + Acetate <=> ADP + Acetyl phosphate (R00315, EC 2.7.2.1). Catalysed by acetate kinase: MOO44_07825.

Further reactions:
* Acetyl-CoA => Malonyl-CoA. ATP + Acetyl-CoA + HCO3- <=> ADP + Orthophosphate + Malonyl-CoA (R00742, EC 6.4.1.2). Catalysed by acetyl-CoA carboxylase, biotin carboxylase subunit: MOO44_04560, MOO44_06790; acetyl-CoA carboxylase carboxyl transferase subunit alpha: MOO44_04570; acetyl-CoA carboxylase carboxyl transferase subunit beta: accD (MOO44_04565); acetyl-CoA carboxylase biotin carboxyl carrier protein: MOO44_04550.
* Fumarate <=> (S)-Malate. (S)-Malate <=> Fumarate + H2O (R01082, EC 4.2.1.2). Catalysed by fumarate hydratase, class II: MOO44_04200.
* Acetoacetyl-CoA => Acetyl-CoA. 2 Acetyl-CoA <=> CoA + Acetoacetyl-CoA (R00238, EC 2.3.1.9). Catalysed by acetyl-CoA C-acetyltransferase: MOO44_03210.
* Formate + Tetrahydrofolate => 10-Formyltetrahydrofolate. Tetrahydrofolate + Formate + ATP <=> ADP + Orthophosphate + 10-Formyltetrahydrofolate (R00943, EC 6.3.4.3). Catalysed by formate--tetrahydrofolate ligase: MOO44_06850.
* 10-Formyltetrahydrofolate => 5,10-Methenyltetrahydrofolate. 5,10-Methenyltetrahydrofolate + H2O <=> 10-Formyltetrahydrofolate + H+ (R01655, EC 3.5.4.9). Catalysed by methylenetetrahydrofolate dehydrogenase (NADP+) / methenyltetrahydrofolate cyclohydrolase: MOO44_07145.
* 5,10-Methenyltetrahydrofolate => 5,10-Methylenetetrahydrofolate. 5,10-Methylenetetrahydrofolate + NADP+ <=> 5,10-Methenyltetrahydrofolate + NADPH (R01220, EC 1.5.1.5). Catalysed by methylenetetrahydrofolate dehydrogenase (NADP+) / methenyltetrahydrofolate cyclohydrolase: MOO44_07145.
* 5,10-Methylenetetrahydrofolate => 5-Methyltetrahydrofolate. 5-Methyltetrahydrofolate + NAD+ <=> 5,10-Methylenetetrahydrofolate + NADH + H+ (R07168, EC 1.5.1.54). Catalysed by methylenetetrahydrofolate reductase (NADH): metF (MOO44_00830).

Modules complete in this genome:
* Phosphate acetyltransferase-acetate kinase pathway, acetyl-CoA => acetate (M00579)
